Organism: Halobacillus aidingensis. Proteins placed by automatic annotation (unreviewed entries).

Sub-pathway: IMP from hypoxanthine
Step 1 of 1: hypoxanthine phosphoribosyltransferase (EC 2.4.2.8). Genes: SAMN05421677_12711 (A0A1H0ULW5)
  IMP + diphosphate = hypoxanthine + 5-phospho-alpha-D-ribose 1-diphosphate [RHEA:17973]
  GMP + diphosphate = guanine + 5-phospho-alpha-D-ribose 1-diphosphate [RHEA:25424]

Pathway: IMP biosynthesis via salvage pathway (purine metabolism) in Halobacillus aidingensis.
